Organism: Perca fluviatilis. Proteins placed by automatic annotation (unreviewed entries).

Sub-pathway: selenocysteinyl-tRNA(Sec) from L-seryl-tRNA(Sec) (archaeal/eukaryal route)
Step 2 of 2: O-phospho-L-seryl-tRNA(Sec):L-selenocysteinyl-tRNA synthase (EC 2.9.1.2). Genes: PFLUV_G00165000 (A0A6A5ENE6)
  O-phospho-L-seryl-tRNA(Sec) + selenophosphate + H2O = L-selenocysteinyl-tRNA(Sec) + 2 phosphate [RHEA:25041]

Pathway: selenocysteinyl-tRNA(Sec) biosynthesis (aminoacyl-trna biosynthesis) in Perca fluviatilis.
